One subsystem of EMBL GEMs Haliea salexigens DSM 19537, a genome-scale metabolic model of Haliea salexigens DSM 19537: 37 reactions and 43 genes.
The model file names no subsystems; reactions are grouped by the subsystem or pathway that their identifiers have in BiGG, VMH, KEGG or MetaCyc, so a group may be only a fragment of its pathway.

1. 2 Phosphoglycolate transport inout via proton symport
   H+ [extracellular space] + 2-Phosphoglycolate [extracellular space] ⇌ 2-Phosphoglycolate [cytosol] + H+ [cytosol]

2. L-arabinose transport via proton symport
   L-Arabinose [extracellular space] + H+ [extracellular space] ⇌ L-Arabinose [cytosol] + H+ [cytosol]

3. L aspartate reversible transport via proton symport
   L-Aspartate [extracellular space] + H+ [extracellular space] ⇌ L-Aspartate [cytosol] + H+ [cytosol]
   Genes: G533_RS0115565 [WP_027950764_1]

4. Calcium efflux  via ABC system, EC 3.6.3, 3.6.3.8
   ATP [cytosol] + Calcium [cytosol] + H2O [cytosol] → ADP [cytosol] + H+ [cytosol] + Phosphate [cytosol] + Calcium [extracellular space]
   Genes: G533_RS21040 [WP_084638865_1]

5. Cadminum transport out via antiport
   Cadmium [cytosol] + H+ [extracellular space] + Potassium [extracellular space] → H+ [cytosol] + Potassium [cytosol] + Cadmium [extracellular space]
   Genes: G533_RS0106645 [WP_027949286_1]

6. Citrate transport in via Ni complex
   Citrate [extracellular space] + H+ [extracellular space] + Nickel [extracellular space] → Citrate [cytosol] + H+ [cytosol] + Nickel [cytosol]

7. Copper export via ATPase, EC 3.6.3.4
   ATP [cytosol] + Cu2+ [cytosol] + H2O [cytosol] → ADP [cytosol] + H+ [cytosol] + Phosphate [cytosol] + Cu2+ [extracellular space]
   Genes: merP [WP_000732276_1] or merP [WP_022960221_1] or G533_RS0106505 [WP_084638839_1]

8. D-alanine transport via proton symport
   D-Alanine [extracellular space] + H+ [extracellular space] ⇌ D-Alanine [cytosol] + H+ [cytosol]
   Genes: G533_RS0100305 [WP_027948224_1] or G533_RS0105310 [WP_027949073_1]

9. D-serine transport via proton symport
   H+ [extracellular space] + D-Serine [extracellular space] ⇌ H+ [cytosol] + D-Serine [cytosol]
   Genes: G533_RS0100305 [WP_027948224_1]

10. Iron  III  dicitrate transport via ABC system
   ATP [cytosol] + H2O [cytosol] + 2 Citrate [extracellular space] + Fe3+ [extracellular space] → ADP [cytosol] + 2 Citrate [cytosol] + Fe3+ [cytosol] + H+ [cytosol] + Phosphate [cytosol]
   Genes: G533_RS0119040 [WP_027951278_1]

11. D-fructose transport via PEP:Pyr PTS
   Phosphoenolpyruvate [cytosol] + D-Fructose [extracellular space] → D-Fructose 1-phosphate [cytosol] + Pyruvate [cytosol]
   Genes: ptsN [WP_027950684_1]

12. L-glutamate transport via ABC system, EC 3.6.3.21
   ATP [cytosol] + H2O [cytosol] + L-Glutamate [extracellular space] → ADP [cytosol] + L-Glutamate [cytosol] + H+ [cytosol] + Phosphate [cytosol]
   Genes: uvrA [WP_027950916_1] and WP_084638828.1

13. L glutamate transport via proton symport  reversible
   L-Glutamate [extracellular space] + H+ [extracellular space] ⇌ L-Glutamate [cytosol] + H+ [cytosol]
   Genes: G533_RS0115565 [WP_027950764_1]

14. Na+/glutamate symport
   L-Glutamate [extracellular space] + Sodium [extracellular space] → L-Glutamate [cytosol] + Sodium [cytosol]
   Genes: G533_RS0100250 [WP_027948213_1]

15. Glycerol 3 phosphate transport in via proton symport
   Glycerol 3-phosphate [extracellular space] + H+ [extracellular space] → Glycerol 3-phosphate [cytosol] + H+ [cytosol]
   Genes: G533_RS0104720 [WP_027948971_1]

16. Glycine betaine transport via proton symport, reversible
   Glycine betaine [extracellular space] + H+ [extracellular space] ⇌ Glycine betaine [cytosol] + H+ [cytosol]
   Genes: G533_RS0103240 [WP_027948729_1]

17. Hexadecanoate transport via proton symport
   H+ [periplasm] + Hexadecanoate (n-C16:0) [periplasm] → H+ [cytosol] + Hexadecanoate (n-C16:0) [cytosol]
   Genes: WP_027950102.1

18. Hexanesulfonate transport via ABC system
   ATP [cytosol] + H2O [cytosol] + Hexanesulfonate [extracellular space] → ADP [cytosol] + H+ [cytosol] + Phosphate [cytosol] + Hexanesulfonate [cytosol]

19. L histidine reversible transport via proton symport
   H+ [extracellular space] + L-Histidine [extracellular space] ⇌ H+ [cytosol] + L-Histidine [cytosol]
   Genes: G533_RS0106500 [WP_027949263_1]

20. Ydroxyphenylacetate transport in via proton symporter
   H+ [extracellular space] + 4-Hydroxyphenylacetate [extracellular space] ⇌ H+ [cytosol] + 4-Hydroxyphenylacetate [cytosol]

21. Malate HNa lactate antiporter
   L-Lactate [cytosol] + Sodium [cytosol] + 2 H+ [extracellular space] + L-Malate [extracellular space] → 2 H+ [cytosol] + L-Malate [cytosol] + L-Lactate [extracellular space] + Sodium [extracellular space]
   Genes: nhaC [WP_051230410_1]

22. MAN1P transport inout via proton symport
   H+ [extracellular space] + D-Mannose 1-phosphate [extracellular space] ⇌ H+ [cytosol] + D-Mannose 1-phosphate [cytosol]

23. Magnesium transport in/out via permease (no H+)
   Magnesium [extracellular space] → Magnesium [cytosol]
   Genes: G533_RS0101190 [WP_027948377_1] or mgtE [WP_027950681_1] or G533_RS20290 [WP_051229918_1]

24. Manganese transport in via proton symport
   H+ [extracellular space] + Mn2+ [extracellular space] → H+ [cytosol] + Mn2+ [cytosol]
   Genes: G533_RS0105580 [WP_027949119_1]

25. NADH: quinone oxidoreductas, NQR-type
   4 H+ [cytosol] + Sodium [cytosol] + NADH [cytosol] + Ubiquinone-8 [cytosol] → NAD+ [cytosol] + Ubiquinol-8 [cytosol] + 3 H+ [periplasm] + Sodium [periplasm]
   Genes: nqrF [WP_027949460_1] and nqrE [WP_027949461_1] and G533_RS0107745 [WP_027949462_1] and G533_RS0107750 [WP_027949463_1] and G533_RS0107755 [WP_027949464_1] and G533_RS0107760 [WP_027949465_1]

26. Ammonia ireversible transport (periplasm)
   H+ [periplasm] + Ammonium [periplasm] → H+ [cytosol] + Ammonium [cytosol]
   Genes: G533_RS0109340 [WP_027949731_1] or amt [WP_027950060_1]

27. Octadecanoate transport via proton symport
   H+ [periplasm] + Octadecanoate (n-C18:0) [periplasm] → H+ [cytosol] + Octadecanoate (n-C18:0) [cytosol]
   Genes: G533_RS0105945 [WP_027949172_1]

28. Octadecenoate transport via proton symport
   H+ [periplasm] + Octadecenoate (n-C18:1) [periplasm] → H+ [cytosol] + Octadecenoate (n-C18:1) [cytosol]
   Genes: G533_RS0105945 [WP_027949172_1]

29. PACt2r
   H+ [extracellular space] + Phenylacetic acid [extracellular space] ⇌ H+ [cytosol] + Phenylacetic acid [cytosol]

30. Pdima translocase
   Phthiocerol dimycocerosate A (Mtb) [cytosol] → Phthiocerol dimycocerosate A (Mtb) [extracellular space]

31. Phosphate transport in/out via three Na+ symporter
   3 Sodium [extracellular space] + Phosphate [extracellular space] → 3 Sodium [cytosol] + Phosphate [cytosol]
   Genes: G533_RS22470 [WP_051230536_1]

32. Putrescine transport via ABC system, EC 3.6.3.31
   ATP [cytosol] + H2O [cytosol] + Putrescine [extracellular space] → ADP [cytosol] + H+ [cytosol] + Phosphate [cytosol] + Putrescine [cytosol]
   Genes: WP_027948710.1 and G533_RS0103125 [WP_027948711_1] and G533_RS0103130 [WP_027948712_1] and G533_RS0103135 [WP_035526242_1]

33. Ferredoxin:NAD oxidoreductase ( 2 protons traslocation)
   3 H+ [cytosol] + NAD+ [cytosol] + Ferredoxin (reduced form 4:2) [cytosol] → NADH [cytosol] + 2 H+ [extracellular space] + Ferredoxin (oxidized form 4:2) [cytosol]
   Genes: rsxA [WP_027949109_1] and rsxB [WP_027949110_1] and rsxC [WP_027949111_1] and rsxD [WP_027949112_1] and rsxG [WP_027949113_1] and G533_RS0105555 [WP_027949114_1]

34. Sulfate transport in via proton symport
   H+ [extracellular space] + Sulfate [extracellular space] → H+ [cytosol] + Sulfate [cytosol]
   Genes: G533_RS0113095 [WP_027950343_1] or G533_RS0106625 [WP_084638852_1]

35. Sulfur diffusion
   Sulfur [extracellular space] ⇌ Sulfur [cytosol]
   Genes: none (spontaneous)

36. Urate permease
   H+ [extracellular space] + Urate [extracellular space] ⇌ H+ [cytosol] + Urate [cytosol]

37. Zinc transport out via antiport
   Zinc [cytosol] + H+ [extracellular space] + Potassium [extracellular space] → H+ [cytosol] + Potassium [cytosol] + Zinc [extracellular space]
   Genes: G533_RS0106645 [WP_027949286_1]

Subsystem: Transport